Organism: Durio zibethinus
Source: MapMan bin assignment (PLAZA 5.0)

Genes assigned to this bin (5):
Duzib052G0934, Duzib132G0805, Duzib248G1256, Duzib147G0136, Duzib264G1014

MapMan bin: Multi-process regulation > phosphatidylinositol and inositol phosphate system > degradation > phosphoinositide 3-phosphatase (PTEN)
Identifier: 27.5.2.5
Parent bin: Multi-process regulation > phosphatidylinositol and inositol phosphate system > degradation
